Protein modification > glycosylation > N-linked glycosylation > dolichol-phosphate-linked oligosaccharide precursor assembly
Utricularia gibba, MapMan bin assignment (PLAZA 5.0)

Identifier: 18.1.1.4
Parent bin: Protein modification > glycosylation > N-linked glycosylation
Child terms with annotated genes: Protein modification > glycosylation > N-linked glycosylation > dolichol-phosphate-linked oligosaccharide precursor assembly > UDP-N-acetylglucosamine-phosphate transferase (ALG7) (1); Protein modification > glycosylation > N-linked glycosylation > dolichol-phosphate-linked oligosaccharide precursor assembly > alpha-1,3-glucosyltransferase (ALG8) (1); Protein modification > glycosylation > N-linked glycosylation > dolichol-phosphate-linked oligosaccharide precursor assembly > alpha-1,2 glucosyltransferase (ALG10) (1); Protein modification > glycosylation > N-linked glycosylation > dolichol-phosphate-linked oligosaccharide precursor assembly > flippase (RFT1) (1); Protein modification > glycosylation > N-linked glycosylation > dolichol-phosphate-linked oligosaccharide precursor assembly > ALG13-ALG14 UDP-N-acetylglucosamine transferase heterodimer (2); Protein modification > glycosylation > N-linked glycosylation > dolichol-phosphate-linked oligosaccharide precursor assembly > beta-1,4-mannosyl-transferase (ALG1) (1); Protein modification > glycosylation > N-linked glycosylation > dolichol-phosphate-linked oligosaccharide precursor assembly > alpha-1,3/1,6-mannosyltransferase (ALG2) (2); Protein modification > glycosylation > N-linked glycosylation > dolichol-phosphate-linked oligosaccharide precursor assembly > alpha-1,2-mannosyltransferase (ALG11) (1); Protein modification > glycosylation > N-linked glycosylation > dolichol-phosphate-linked oligosaccharide precursor assembly > alpha-1,6 mannosyltransferase (ALG12) (1); Protein modification > glycosylation > N-linked glycosylation > dolichol-phosphate-linked oligosaccharide precursor assembly > alpha-1,3-mannosyltransferase (ALG3) (1); Protein modification > glycosylation > N-linked glycosylation > dolichol-phosphate-linked oligosaccharide precursor assembly > alpha-1,2-mannosyltransferase (ALG9) (1); Protein modification > glycosylation > N-linked glycosylation > dolichol-phosphate-linked oligosaccharide precursor assembly > alpha-1,3-glucosyltransferase (ALG6) (1)

Protein modification > glycosylation > N-linked glycosylation > dolichol-phosphate-linked oligosaccharide precursor assembly > UDP-N-acetylglucosamine-phosphate transferase (ALG7) (1):
unitig_748.g7227

Protein modification > glycosylation > N-linked glycosylation > dolichol-phosphate-linked oligosaccharide precursor assembly > alpha-1,3-glucosyltransferase (ALG8) (1):
- unitig_748.g7122

Protein modification > glycosylation > N-linked glycosylation > dolichol-phosphate-linked oligosaccharide precursor assembly > alpha-1,2 glucosyltransferase (ALG10) (1):
unitig_26.g9195

Protein modification > glycosylation > N-linked glycosylation > dolichol-phosphate-linked oligosaccharide precursor assembly > flippase (RFT1) (1):
unitig_578.g16611

Protein modification > glycosylation > N-linked glycosylation > dolichol-phosphate-linked oligosaccharide precursor assembly > ALG13-ALG14 UDP-N-acetylglucosamine transferase heterodimer (2):
- unitig_32.g11435
- unitig_747.g21568

Protein modification > glycosylation > N-linked glycosylation > dolichol-phosphate-linked oligosaccharide precursor assembly > beta-1,4-mannosyl-transferase (ALG1) (1):
- unitig_62.g23080

Protein modification > glycosylation > N-linked glycosylation > dolichol-phosphate-linked oligosaccharide precursor assembly > alpha-1,3/1,6-mannosyltransferase (ALG2) (2):
- unitig_72.g29740
- unitig_746.g26536

Protein modification > glycosylation > N-linked glycosylation > dolichol-phosphate-linked oligosaccharide precursor assembly > alpha-1,2-mannosyltransferase (ALG11) (1):
unitig_748.g8448

Protein modification > glycosylation > N-linked glycosylation > dolichol-phosphate-linked oligosaccharide precursor assembly > alpha-1,6 mannosyltransferase (ALG12) (1):
unitig_8.g3848

Protein modification > glycosylation > N-linked glycosylation > dolichol-phosphate-linked oligosaccharide precursor assembly > alpha-1,3-mannosyltransferase (ALG3) (1):
- unitig_0.g1180

Protein modification > glycosylation > N-linked glycosylation > dolichol-phosphate-linked oligosaccharide precursor assembly > alpha-1,2-mannosyltransferase (ALG9) (1):
- unitig_749.g13539

Protein modification > glycosylation > N-linked glycosylation > dolichol-phosphate-linked oligosaccharide precursor assembly > alpha-1,3-glucosyltransferase (ALG6) (1):
- unitig_21.g20962
